# Protein modification > lipidation > glycophosphatidylinositol (GPI) anchor addition > GPI pre-assembly > mannosyltransferase-I complex

Organism: Zea mays
Source: MapMan bin assignment (PLAZA 5.0)

Protein modification > lipidation > glycophosphatidylinositol (GPI) anchor addition > GPI pre-assembly > mannosyltransferase-I complex > alpha-1,4-mannosyltransferase component PIG-M (1):
- LOC100193858 (PNT1)

Protein modification > lipidation > glycophosphatidylinositol (GPI) anchor addition > GPI pre-assembly > mannosyltransferase-I complex > stabilizing component PIG-X (1):
- LOC100275459 (uncharacterized LOC100275459)

Identifier: 18.3.4.1.3
Parent bin: Protein modification > lipidation > glycophosphatidylinositol (GPI) anchor addition > GPI pre-assembly
Child terms with annotated genes: Protein modification > lipidation > glycophosphatidylinositol (GPI) anchor addition > GPI pre-assembly > mannosyltransferase-I complex > alpha-1,4-mannosyltransferase component PIG-M (1); Protein modification > lipidation > glycophosphatidylinositol (GPI) anchor addition > GPI pre-assembly > mannosyltransferase-I complex > stabilizing component PIG-X (1)
